A KEGG organism pathway
Organism: Thiobacillus sedimenti (Prokaryotes > Bacteria > Betaproteobacteria > Thiobacillus)
Projected from a reference pathway through KEGG orthologs, so not all of it need apply to this organism.
Only part of this genome's gene assignments is listed here.

Reaction sequence 1 (genes listed for only part of it)
1. UDP-N-acetyl-alpha-D-glucosamine => UDP-3-O-(3-hydroxytetradecanoyl)-N-acetylglucosamine. (3R)-3-Hydroxytetradecanoyl-[acyl-carrier protein] + UDP-N-acetyl-alpha-D-glucosamine <=> Acyl-carrier protein + UDP-3-O-(3-hydroxytetradecanoyl)-N-acetylglucosamine (R04567, EC 2.3.1.129). Catalysed by UDP-N-acetylglucosamine acyltransferase: lpxA (VA613_04180).
2. UDP-3-O-(3-hydroxytetradecanoyl)-N-acetylglucosamine => UDP-3-O-(3-hydroxytetradecanoyl)-D-glucosamine. UDP-3-O-(3-hydroxytetradecanoyl)-N-acetylglucosamine + H2O <=> UDP-3-O-(3-hydroxytetradecanoyl)-D-glucosamine + Acetate (R04587, EC 3.5.1.108). Catalysed by UDP-3-O-[3-hydroxymyristoyl] N-acetylglucosamine deacetylase: lpxC (VA613_00770).
3. UDP-3-O-(3-hydroxytetradecanoyl)-D-glucosamine => UDP-2,3-bis(3-hydroxytetradecanoyl)glucosamine. UDP-3-O-(3-hydroxytetradecanoyl)-D-glucosamine + (3R)-3-Hydroxytetradecanoyl-[acyl-carrier protein] <=> UDP-2,3-bis(3-hydroxytetradecanoyl)glucosamine + Acyl-carrier protein (R04550, EC 2.3.1.191). Catalysed by UDP-3-O-[3-hydroxymyristoyl] glucosamine N-acyltransferase: lpxD (VA613_04170).
4. UDP-2,3-bis(3-hydroxytetradecanoyl)glucosamine => Lipid X. Reaction R04549.
5. UDP-2,3-bis(3-hydroxytetradecanoyl)glucosamine + Lipid X => Lipid A disaccharide. UDP-2,3-bis(3-hydroxytetradecanoyl)glucosamine + Lipid X <=> UDP + Lipid A disaccharide (R04606, EC 2.4.1.182). Catalysed by lipid-A-disaccharide synthase: lpxB (VA613_04185).
6. Lipid A disaccharide => 2,3,2'3'-Tetrakis(3-hydroxytetradecanoyl)-D-glucosaminyl-1,6-beta-D-glucosamine 1,4'-bisphosphate. ATP + Lipid A disaccharide <=> ADP + 2,3,2'3'-Tetrakis(3-hydroxytetradecanoyl)-D-glucosaminyl-1,6-beta-D-glucosamine 1,4'-bisphosphate (R04657, EC 2.7.1.130). Catalysed by tetraacyldisaccharide 4'-kinase: lpxK (VA613_05740).
7. 2,3,2'3'-Tetrakis(3-hydroxytetradecanoyl)-D-glucosaminyl-1,6-beta-D-glucosamine 1,4'-bisphosphate => 3-Deoxy-D-manno-octulosonyl-lipid IV(A). 2,3,2'3'-Tetrakis(3-hydroxytetradecanoyl)-D-glucosaminyl-1,6-beta-D-glucosamine 1,4'-bisphosphate + CMP-3-deoxy-D-manno-octulosonate <=> 3-Deoxy-D-manno-octulosonyl-lipid IV(A) + CMP (R04658, EC 2.4.99.12). Catalysed by 3-deoxy-D-manno-octulosonic-acid transferase: waaA (VA613_14355).
8. 3-Deoxy-D-manno-octulosonyl-lipid IV(A) => KDO2-lipid IVA. 3-Deoxy-D-manno-octulosonyl-lipid IV(A) + CMP-3-deoxy-D-manno-octulosonate <=> KDO2-lipid IVA + CMP (R05074, EC 2.4.99.13). Catalysed by 3-deoxy-D-manno-octulosonic-acid transferase: waaA.
9. KDO2-lipid IVA => Lauroyl-KDO2-lipid IV(A). Reaction R05146.
10. Lauroyl-KDO2-lipid IV(A) => KDO2-lipid A. Reaction R05075.

Further reactions
- 3-Deoxy-D-manno-octulosonyl-lipid IV(A) + CMP-3-deoxy-D-manno-octulosonate <=> Di[3-deoxy-D-manno-octulosonyl]-lipid IV(A) + CMP (R06285, EC 2.4.99.13). Catalysed by 3-deoxy-D-manno-octulosonic-acid transferase: waaA.

This pathway is Lipopolysaccharide biosynthesis - Thiobacillus sedimenti.
KEGG pathway tsw00540
Class: Metabolism > Glycan biosynthesis and metabolism

Lipopolysaccharide (LPS) is the major component of the outer membrane of Gram-negative bacteria consisting of three domains: a hydrophobic anchor called lipid A, a non-repeating core oligosaccharide (OS) and a repetitive glycan polymer called O-antigen or O-polysaccharide (O-PS). The enzymes for the biosynthesis of lipid A are well conserved among Gram-negative bacterial species. The core OS connecting lipid A with O-antigen is divided into inner and outer parts. Five core types, K-12 and R1-R4, are identified in Escherichia coli, with the common inner part composed of Kdo (ketodeoxyoctulosonic acid) and Hep (heptose) residues and the outer part made of various sugar residues. O-antigen is the most variable part used for serotyping of pathogenic Escherichia coli, where about 170 types are known. All three domains are involved in toxicity, pathogenicity, antimicrobial resistance and other activities.
